One subsystem of Gut microbiome atlas model msp_0682, a genome-scale metabolic model of uncultured Clostridiales bacterium RUG798 (metagenomic species pangenome msp_0682): 8 reactions.
The model file names no subsystems; reactions are grouped by the subsystem or pathway that their identifiers have in BiGG, VMH, KEGG or MetaCyc, so a group may be only a fragment of its pathway.

1. beta-D-Glucose 1-phosphate 1,6-phosphomutase, EC 5.4.2.6
   beta-D-Glucose 1-phosphate ⇌ beta-D-Glucose 6-phosphate  (cytosol)

2. 1,4-alpha-D-Glucan:orthophosphate alpha-D-glucosyltransferase, EC 2.4.1.1
   Phosphate + H+ + Starch ⇌ Glucose-1-phosphate + Amylose  (cytosol)

3. ATP:alpha-D-glucose-1-phosphate adenyltransferase, EC 2.7.7.27
   ATP + Glucose-1-phosphate ⇌ PPi + ADPglucose  (cytosol)

4. 1,4-alpha-D-Glucan maltohydrolase, EC 3.2.1.2
   Starch → 4 D-Glucose + Maltose  (cytosol)

5. Amylomaltase (maltotriose), EC 2.4.1.25
   Maltose + Amylotriose ⇌ D-Glucose + Maltotetraose  (cytosol)

6. Amylomaltase (maltotetraose), EC 2.4.1.25
   Maltose + Maltotetraose ⇌ D-Glucose + Maltopentaose  (cytosol)

7. Amylomaltase (maltopentaose), EC 2.4.1.25
   Maltose + Maltopentaose ⇌ D-Glucose + Maltohexaose  (cytosol)

8. alpha-D-Glucoside glucohydrolase, EC 3.2.1.20
   H2O + Maltose → 2 D-Glucose  (cytosol)

Subsystem: Starch and sucrose metabolism